Protein export - Chitinophaga pinensis
KEGG pathway cpi03060
Organism: Chitinophaga pinensis (Prokaryotes > Bacteria > Bacteroidota > Chitinophaga)
The steps and any description are KEGG's general ones. This genome's genes are matched to them by orthology.
Class: Genetic Information Processing > Folding, sorting and degradation

The protein export is the active transport of proteins from the cytoplasm to the exterior of the cell, or to the periplasmic compartment in Gram-negative bacteria. The sec dependent pathway is the general protein export system that transports newly synthesized proteins into or across the cell membrane. The translocation channel is formed from a conserved trimeric membrane protein complex, called the Sec61/SecY complex. The twin-arginine translocation (Tat) pathway is another protein transport system that transports folded proteins in bacteria, archaea, and chloroplasts. Many Tat systems comprise three functionally different membrane proteins, TatA, TatB, and TatC, but TatA and TatE seem to have overlapping functions, with TatA having by far the more important role.

## Genes
Cpin_1635: preprotein translocase, SecY subunit [K03076]
Cpin_1701: preprotein translocase, SecE subunit [K03073]
Cpin_5920: preprotein translocase, SecG subunit [K03075]
Cpin_6254: protein-export membrane protein SecD [K12257]
Cpin_6249: preprotein translocase, YajC subunit [K03210]
Cpin_6611: 60 kDa inner membrane insertion protein [K03217]
Cpin_7284: preprotein translocase, SecA subunit [K03070; EC 7.4.2.8]
Cpin_1327: signal recognition particle protein [K03106; EC 3.6.5.4]
ffs (Cpin_R0046): SRP RNA; RNA component of signal recognition particle [K01983]
Cpin_3090: signal recognition particle-docking protein FtsY [K03110]
Cpin_1332: twin-arginine translocation protein, TatA/E family subunit [K03116]
Cpin_1018: Sec-independent protein translocase, TatC subunit [K03118]
Cpin_2460: signal peptidase I [K03100; EC 3.4.21.89]
Cpin_6436: signal peptidase I [K03100; EC 3.4.21.89]
Cpin_0234: Lipoprotein signal peptidase-like protein [K03101; EC 3.4.23.36]
